One subsystem of EMBL GEMs Rhizobium alamii YR540, a genome-scale metabolic model of Rhizobium alamii YR540: 5 reactions and 3 genes.
The model file names no subsystems; reactions are grouped by the subsystem or pathway that their identifiers have in BiGG, VMH, KEGG or MetaCyc, so a group may be only a fragment of its pathway.

reaction | equation | compartment | EC | gene rule | PMID
Nicotinate-mononucleotide adenylyltransferase | ATP + Deamino-NAD+ + L-Glutamine + H2O -> AMP + L-Glutamate + H+ + NAD+ + Diphosphate | cytosol | 6.3.5.1 | WP_037103127.1 | -
Nicotinamide ribonucleotide phosphohydrolase | H2O + NMN -> Phosphate + N Ribosylnicotinamide C11H15N2O5 | cytosol | 3.1.3.5 | WP_037101740.1 | -
Purine nucleoside phosphorylase | Phosphate + N Ribosylnicotinamide C11H15N2O5 <-> H+ + Nicotinamide + Alpha-D-Ribose 1-phosphate | cytosol | 2.4.2.1 | WP_037100559.1 | -
Nicotinate D-ribonucleotide synthase (ATP) | ATP + Nicotinate D-ribonucleoside -> ADP + H+ + Nicotinate D-ribonucleotide | cytosol | 2.7.1.173 | WP_037101740.1 | -
5'-nucleotidase | H2O + Nicotinate D-ribonucleotide -> Phosphate + Nicotinate D-ribonucleoside | cytosol | 3.1.3.5 | - | -

Genes: WP_037103127.1, WP_037101740.1, WP_037100559.1

Subsystem: NAD Metabolism